Organism: Calamus simplicifolius
Source: MapMan bin assignment (PLAZA 5.0)

Genes assigned to this bin (1):
- CALSI_Maker00031911

MapMan bin: Nucleotide metabolism > pyrimidines > de novo biosynthesis > carbamoyl phosphate synthetase heterodimer > large subunit
Identifier: 6.2.1.1.1
Parent bin: Nucleotide metabolism > pyrimidines > de novo biosynthesis > carbamoyl phosphate synthetase heterodimer
